AGORA2 Lactobacillus gasseri ERR1204024: Transport, extracellular
Organism: Lactobacillus gasseri ERR1204024
136 reactions and 98 genes.
Reactions are grouped by the subsystem they have in other AGORA2 strains.

- 4-Aminobenzoate [extracellular] + H+ [extracellular] → 4-Aminobenzoate [cytoplasm] + H+ [cytoplasm]. 4-aminobenzoic acid transport via proton symport, no gene assigned.
- Acetaldehyde [extracellular] ⇌ Acetaldehyde [cytoplasm]. Acetaldehyde Reversible Transport, no gene assigned.
- N-acetyl-D-glucosamine [extracellular] + Phosphoenolpyruvate [cytoplasm] → N-acetyl-D-glucosamine 6-phosphate(2-) [cytoplasm] + Pyruvate [cytoplasm]. N-Acetyl-D-glucosamine transport via PEP:Pyr PTS (EC 2.7.1.69), encoded by ERR1204024.contigs.RAST.CDS.294 and (ERR1204024.contigs.RAST.CDS.822 or ERR1204024.contigs.RAST.CDS.485) and unknown gene and (ERR1204024.contigs.RAST.CDS.485 or ERR1204024.contigs.RAST.CDS.822).
- Acetate [extracellular] ⇌ Acetate [cytoplasm]. acetate transporter, no gene assigned.
- Adenosylcobalamin [extracellular] + ATP [cytoplasm] + H2O [cytoplasm] → Adenosylcobalamin [cytoplasm] + ADP [cytoplasm] + H+ [cytoplasm] + phosphate [cytoplasm]. Adenosylcobalamin transport via ABC system, no gene assigned.
- 2-Oxoglutarate [extracellular] + H+ [extracellular] ⇌ 2-Oxoglutarate [cytoplasm] + H+ [cytoplasm]. 2-oxoglutarate reversible transport via symport, encoded by ERR1204024.contigs.RAST.CDS.234.
- L-alanyl-L-aspartate [extracellular] + ATP [cytoplasm] + H2O [cytoplasm] → ADP [cytoplasm] + L-alanyl-L-aspartate [cytoplasm] + H+ [cytoplasm] + phosphate [cytoplasm]. L-alanyl-L-aspartate transport via ABC system, encoded by ERR1204024.contigs.RAST.CDS.1173 or ERR1204024.contigs.RAST.CDS.1175 or ERR1204024.contigs.RAST.CDS.1172 or ERR1204024.contigs.RAST.CDS.1176 or ERR1204024.contigs.RAST.CDS.1177 or ERR1204024.contigs.RAST.CDS.810 or ERR1204024.contigs.RAST.CDS.1126.
- L-alanyl-L-glutamine [extracellular] + ATP [cytoplasm] + H2O [cytoplasm] → ADP [cytoplasm] + L-alanyl-L-glutamine [cytoplasm] + H+ [cytoplasm] + phosphate [cytoplasm]. L-alanyl-L-glutamine transport via ABC system, encoded by ERR1204024.contigs.RAST.CDS.1173 or ERR1204024.contigs.RAST.CDS.1175 or ERR1204024.contigs.RAST.CDS.1172 or ERR1204024.contigs.RAST.CDS.1126 or ERR1204024.contigs.RAST.CDS.810 or ERR1204024.contigs.RAST.CDS.1177 or ERR1204024.contigs.RAST.CDS.1176.
- L-alanyl-L-glutamate [extracellular] + ATP [cytoplasm] + H2O [cytoplasm] → ADP [cytoplasm] + L-alanyl-L-glutamate [cytoplasm] + H+ [cytoplasm] + phosphate [cytoplasm]. L-alanyl-L-glutamate transport via ABC system, encoded by ERR1204024.contigs.RAST.CDS.1173 or ERR1204024.contigs.RAST.CDS.1175 or ERR1204024.contigs.RAST.CDS.1172 or ERR1204024.contigs.RAST.CDS.1126 or ERR1204024.contigs.RAST.CDS.810 or ERR1204024.contigs.RAST.CDS.1177 or ERR1204024.contigs.RAST.CDS.1176.
- L-alanylglycine [extracellular] + ATP [cytoplasm] + H2O [cytoplasm] → ADP [cytoplasm] + L-alanylglycine [cytoplasm] + H+ [cytoplasm] + phosphate [cytoplasm]. L-alanylglycine transport via ABC system, encoded by ERR1204024.contigs.RAST.CDS.1173 or ERR1204024.contigs.RAST.CDS.1175 or ERR1204024.contigs.RAST.CDS.1172 or ERR1204024.contigs.RAST.CDS.1126 or ERR1204024.contigs.RAST.CDS.1176 or ERR1204024.contigs.RAST.CDS.1177 or ERR1204024.contigs.RAST.CDS.810.
- L-alanyl-L-histidine [extracellular] + ATP [cytoplasm] + H2O [cytoplasm] → ADP [cytoplasm] + L-alanyl-L-histidine [cytoplasm] + H+ [cytoplasm] + phosphate [cytoplasm]. L-alanyl-L-histidine transport via ABC system, encoded by ERR1204024.contigs.RAST.CDS.1173 or ERR1204024.contigs.RAST.CDS.1175 or ERR1204024.contigs.RAST.CDS.1172 or ERR1204024.contigs.RAST.CDS.1126 or ERR1204024.contigs.RAST.CDS.1176 or ERR1204024.contigs.RAST.CDS.810 or ERR1204024.contigs.RAST.CDS.1177.
- L-alanyl-L-leucine [extracellular] + ATP [cytoplasm] + H2O [cytoplasm] → ADP [cytoplasm] + L-alanyl-L-leucine [cytoplasm] + H+ [cytoplasm] + phosphate [cytoplasm]. L-alanyl-L-leucine transport via ABC system, encoded by ERR1204024.contigs.RAST.CDS.1173 or ERR1204024.contigs.RAST.CDS.1175 or ERR1204024.contigs.RAST.CDS.1172 or ERR1204024.contigs.RAST.CDS.1126 or ERR1204024.contigs.RAST.CDS.1177 or ERR1204024.contigs.RAST.CDS.810 or ERR1204024.contigs.RAST.CDS.1176.
- L-alanyl-L-threonine [extracellular] + ATP [cytoplasm] + H2O [cytoplasm] → ADP [cytoplasm] + L-alanyl-L-threonine [cytoplasm] + H+ [cytoplasm] + phosphate [cytoplasm]. L-alanyl-L-threonine transport via ABC system, encoded by ERR1204024.contigs.RAST.CDS.1173 or ERR1204024.contigs.RAST.CDS.1175 or ERR1204024.contigs.RAST.CDS.1172 or ERR1204024.contigs.RAST.CDS.1176 or ERR1204024.contigs.RAST.CDS.1177 or ERR1204024.contigs.RAST.CDS.810 or ERR1204024.contigs.RAST.CDS.1126.
- L-alanine [extracellular] + H+ [extracellular] ⇌ L-alanine [cytoplasm] + H+ [cytoplasm]. L-Alanine Reversible Transport via Proton Symport, no gene assigned.
- Arbutin [extracellular] + Phosphoenolpyruvate [cytoplasm] → Arbutin 6-phosphate [cytoplasm] + Pyruvate [cytoplasm]. arbutin transport via PEP:Pyr PTS, encoded by ERR1204024.contigs.RAST.CDS.294 and (ERR1204024.contigs.RAST.CDS.806 or ERR1204024.contigs.RAST.CDS.421) and (ERR1204024.contigs.RAST.CDS.421 or ERR1204024.contigs.RAST.CDS.806) and unknown gene and (ERR1204024.contigs.RAST.CDS.806 or ERR1204024.contigs.RAST.CDS.421).
- L-arabinose [extracellular] + ATP [cytoplasm] + H2O [cytoplasm] → ADP [cytoplasm] + L-arabinose [cytoplasm] + H+ [cytoplasm] + phosphate [cytoplasm]. L-arabinose transport via ABC system (EC 3.6.3.17), encoded by ERR1204024.contigs.RAST.CDS.1794.
- L-arginine [extracellular] + H+ [extracellular] → L-arginine [cytoplasm] + H+ [cytoplasm]. L arginine transport in via proton symport, no gene assigned.
- L-arginine [extracellular] + Ornithine [cytoplasm] ⇌ L-arginine [cytoplasm] + Ornithine [extracellular]. Y+Lat2 Utilized Transport, encoded by ERR1204024.contigs.RAST.CDS.1019 or ERR1204024.contigs.RAST.CDS.970.
- L-asparagine [extracellular] + H+ [extracellular] ⇌ L-asparagine [cytoplasm] + H+ [cytoplasm]. L-asparagine reversible transport via proton symport, no gene assigned.
- L-aspartate [extracellular] + H+ [extracellular] ⇌ L-aspartate [cytoplasm] + H+ [cytoplasm]. L-aspartate reversible transport via proton symport, no gene assigned.
- Cholate [extracellular] + H+ [extracellular] ⇌ Cholate [cytoplasm] + H+ [cytoplasm]. Bile acid transport, cholate, no gene assigned.
- chenodeoxycholate [extracellular] + H+ [extracellular] ⇌ chenodeoxycholate [cytoplasm] + H+ [cytoplasm]. Bile acid transport, chenodeoxycholate, no gene assigned.
- ATP [cytoplasm] + Biotin [extracellular] + H2O [cytoplasm] → ADP [cytoplasm] + Biotin [cytoplasm] + H+ [cytoplasm] + phosphate [cytoplasm]. Biotin transport via ABC system, no gene assigned.
- calcium(2+) [extracellular] + H+ [cytoplasm] → calcium(2+) [cytoplasm] + H+ [extracellular]. Calcium transport via proton antiport, irreversible, no gene assigned.
- ATP [cytoplasm] + Cadmium [cytoplasm] + H2O [cytoplasm] → ADP [cytoplasm] + Cadmium [extracellular] + H+ [cytoplasm] + phosphate [cytoplasm]. cadmium transport out via ABC system (EC 3.6.3.3, 3.6.3.46), encoded by ERR1204024.contigs.RAST.CDS.1497 or ERR1204024.contigs.RAST.CDS.1554 or ERR1204024.contigs.RAST.CDS.1423.
- Cadmium [cytoplasm] + H+ [extracellular] + potassium [extracellular] ⇌ Cadmium [extracellular] + H+ [cytoplasm] + potassium [cytoplasm]. cadmium transport out via antiport, reversible, encoded by ERR1204024.contigs.RAST.CDS.1898.
- potassium [extracellular] ⇌ potassium [cytoplasm]. potassium transport via uniport reversible (facilitated diffusion), no gene assigned.
- H+ [extracellular] + potassium [extracellular] + Zinc [cytoplasm] ⇌ H+ [cytoplasm] + potassium [cytoplasm] + Zinc [extracellular]. Zinc transport out via antiport, encoded by ERR1204024.contigs.RAST.CDS.1898.
- ATP [cytoplasm] + H2O [cytoplasm] + Zinc [extracellular] → ADP [cytoplasm] + H+ [cytoplasm] + phosphate [cytoplasm] + Zinc [cytoplasm]. zinc transport via ABC system (EC 3.6.3.5), encoded by (ERR1204024.contigs.RAST.CDS.454 or ERR1204024.contigs.RAST.CDS.758) and ERR1204024.contigs.RAST.CDS.456 and ERR1204024.contigs.RAST.CDS.455.
- cellobiose [extracellular] + Phosphoenolpyruvate [cytoplasm] → 6-Phospho-beta-D-glucosyl-(1,4)-D-glucose [cytoplasm] + Pyruvate [cytoplasm]. cellobiose transport via PEPPyr PTS, encoded by ((ERR1204024.contigs.RAST.CDS.1772 or ERR1204024.contigs.RAST.CDS.1037 or ERR1204024.contigs.RAST.CDS.1483 or ERR1204024.contigs.RAST.CDS.239 or ERR1204024.contigs.RAST.CDS.238 or ERR1204024.contigs.RAST.CDS.499 or ERR1204024.contigs.RAST.CDS.1918 or ERR1204024.contigs.RAST.CDS.372 or ERR1204024.contigs.RAST.CDS.1527 or ERR1204024.contigs.RAST.CDS.1764) and ERR1204024.contigs.RAST.CDS.1769) or ERR1204024.contigs.RAST.CDS.1771 or ERR1204024.contigs.RAST.CDS.876.
- ATP [cytoplasm] + L-cysteinylglycine [extracellular] + H2O [cytoplasm] → ADP [cytoplasm] + L-cysteinylglycine [cytoplasm] + H+ [cytoplasm] + phosphate [cytoplasm]. L-cysteinylglycine transport via ABC system, encoded by ERR1204024.contigs.RAST.CDS.1173 or ERR1204024.contigs.RAST.CDS.1175 or ERR1204024.contigs.RAST.CDS.1172 or ERR1204024.contigs.RAST.CDS.1177 or ERR1204024.contigs.RAST.CDS.810 or ERR1204024.contigs.RAST.CDS.1176 or ERR1204024.contigs.RAST.CDS.1126.
- CO2 [extracellular] ⇌ CO2 [cytoplasm]. CO2 Transporter via Diffusion, no gene assigned.
- Co2+ [cytoplasm] ⇌ Co2+ [extracellular]. cobalt transport in/out via permease (no H+), encoded by ERR1204024.contigs.RAST.CDS.1606 or ERR1204024.contigs.RAST.CDS.1587.
- L-cysteine [extracellular] + H+ [extracellular] ⇌ L-cysteine [cytoplasm] + H+ [cytoplasm]. L-cysteine reversible transport via proton symport, no gene assigned.
- D-alanine [extracellular] + H+ [extracellular] ⇌ D-alanine [cytoplasm] + H+ [cytoplasm]. D-Alanine Transport via Proton Symport, encoded by ERR1204024.contigs.RAST.CDS.1677 or ERR1204024.contigs.RAST.CDS.96 or (unknown gene and (ERR1204024.contigs.RAST.CDS.1677 or ERR1204024.contigs.RAST.CDS.96)).
- meso-2,6-Diaminoheptanedioate [extracellular] + ATP [cytoplasm] + H2O [cytoplasm] → meso-2,6-Diaminoheptanedioate [cytoplasm] + ADP [cytoplasm] + H+ [cytoplasm] + phosphate [cytoplasm]. M-diaminopimelic acid ABC transport, no gene assigned.
- deoxycholic acid [cytoplasm] + H+ [cytoplasm] ⇌ deoxycholic acid [extracellular] + H+ [extracellular]. Deoxycholate exporter, no gene assigned.
- ATP [cytoplasm] + Dextrin [extracellular] + H2O [cytoplasm] → ADP [cytoplasm] + Dextrin [cytoplasm] + H+ [cytoplasm] + phosphate [cytoplasm]. Dextrin uptake via ABC transporter, no gene assigned.
- ATP [cytoplasm] + 2-deoxy-D-ribose [extracellular] + H2O [cytoplasm] → ADP [cytoplasm] + 2-deoxy-D-ribose [cytoplasm] + H+ [cytoplasm] + phosphate [cytoplasm]. Deoxyribose transport via ABC system, encoded by ERR1204024.contigs.RAST.CDS.1354 and unknown genes.
- H+ [extracellular] + D-serine [extracellular] ⇌ H+ [cytoplasm] + D-serine [cytoplasm]. d_Serine transport via proton symport, encoded by ERR1204024.contigs.RAST.CDS.1677 or ERR1204024.contigs.RAST.CDS.96.
- H+ [extracellular] + D-lactate [extracellular] ⇌ H+ [cytoplasm] + D-lactate [cytoplasm]. D-Lactate Transport via Proton Symport, no gene assigned.
- Ethanol [extracellular] + H+ [extracellular] ⇌ Ethanol [cytoplasm] + H+ [cytoplasm]. ethanol reversible transport via proton symport, no gene assigned.
- ATP [cytoplasm] + Fe2+ [extracellular] + H2O [cytoplasm] → ADP [cytoplasm] + Fe2+ [cytoplasm] + H+ [cytoplasm] + phosphate [cytoplasm]. iron (II) transport via ABC system, no gene assigned.
- ATP [cytoplasm] + Fe3+ [extracellular] + H2O [cytoplasm] → ADP [cytoplasm] + Fe3+ [cytoplasm] + H+ [cytoplasm] + phosphate [cytoplasm]. iron (III) transport via ABC system (EC 3.6.3.30), no gene assigned.
- ATP [cytoplasm] + Folate [extracellular] + H2O [cytoplasm] → ADP [cytoplasm] + Folate [cytoplasm] + H+ [cytoplasm] + phosphate [cytoplasm]. Folate transport via ECF transporter, no gene assigned.
- Formate [extracellular] ⇌ Formate [cytoplasm]. formate transport via diffusion, no gene assigned.
- D-Fructose [extracellular] + Phosphoenolpyruvate [cytoplasm] → D-Fructose 1-phosphate [cytoplasm] + Pyruvate [cytoplasm]. D-fructose transport via PEP:Pyr PTS, encoded by ERR1204024.contigs.RAST.CDS.450 and ERR1204024.contigs.RAST.CDS.294 and ERR1204024.contigs.RAST.CDS.450 and ERR1204024.contigs.RAST.CDS.450 and unknown gene.
- D-Fructose [extracellular] ⇌ D-Fructose [cytoplasm]. Transport of D-Fructose via Uniport, no gene assigned.
- galactitol [extracellular] + Phosphoenolpyruvate [cytoplasm] → Galactitol 1-phosphate [cytoplasm] + Pyruvate [cytoplasm]. Galactitol transport via PEP:Pyr PTS, encoded by unknown gene and ERR1204024.contigs.RAST.CDS.294 and unknown gene and (ERR1204024.contigs.RAST.CDS.1509 or ERR1204024.contigs.RAST.CDS.1508) and unknown gene.
- ATP [cytoplasm] + D-Galactose [extracellular] + H2O [cytoplasm] → ADP [cytoplasm] + D-Galactose [cytoplasm] + H+ [cytoplasm] + phosphate [cytoplasm]. D-galactose transport via ABC system (EC 3.6.3.17), no gene assigned.
- D-Glucosamine [extracellular] + Phosphoenolpyruvate [cytoplasm] → D-Glucosamine 6-phosphate [cytoplasm] + Pyruvate [cytoplasm]. D-glucosamine transport via PEP:Pyr PTS, encoded by ERR1204024.contigs.RAST.CDS.294 and unknown gene.
- ATP [cytoplasm] + D-glucose [extracellular] + H2O [cytoplasm] → ADP [cytoplasm] + D-glucose [cytoplasm] + H+ [cytoplasm] + phosphate [cytoplasm]. D-glucose transport via ABC system (EC 3.6.3.17), encoded by ERR1204024.contigs.RAST.CDS.1794.
- D-glucose [extracellular] + Phosphoenolpyruvate [cytoplasm] → D-Glucose 6-phosphate [cytoplasm] + Pyruvate [cytoplasm]. D-glucose transport via PEP:Pyr PTS, encoded by unknown genes and ERR1204024.contigs.RAST.CDS.294 and unknown gene.
- ATP [cytoplasm] + L-glutamine [extracellular] + H2O [cytoplasm] → ADP [cytoplasm] + L-glutamine [cytoplasm] + H+ [cytoplasm] + phosphate [cytoplasm]. L-glutamine transport via ABC system (EC 3.6.3.21), encoded by ERR1204024.contigs.RAST.CDS.983 and (ERR1204024.contigs.RAST.CDS.979 or ERR1204024.contigs.RAST.CDS.981) and unknown gene.
- L-glutamate [extracellular] + H+ [extracellular] ⇌ L-glutamate [cytoplasm] + H+ [cytoplasm]. L-glutamate transport via proton symport, reversible, no gene assigned.
- ATP [cytoplasm] + Glycyl-L-asparagine [extracellular] + H2O [cytoplasm] → ADP [cytoplasm] + Glycyl-L-asparagine [cytoplasm] + H+ [cytoplasm] + phosphate [cytoplasm]. Glycyl-L-asparagine transport via ABC system, encoded by ERR1204024.contigs.RAST.CDS.1173 or ERR1204024.contigs.RAST.CDS.1175 or ERR1204024.contigs.RAST.CDS.1172 or ERR1204024.contigs.RAST.CDS.810 or ERR1204024.contigs.RAST.CDS.1177 or ERR1204024.contigs.RAST.CDS.1176 or ERR1204024.contigs.RAST.CDS.1126.
- ATP [cytoplasm] + Glycyl-L-aspartate [extracellular] + H2O [cytoplasm] → ADP [cytoplasm] + Glycyl-L-aspartate [cytoplasm] + H+ [cytoplasm] + phosphate [cytoplasm]. Glycyl-L-aspartate transport via ABC system, encoded by ERR1204024.contigs.RAST.CDS.1173 or ERR1204024.contigs.RAST.CDS.1175 or ERR1204024.contigs.RAST.CDS.1172 or ERR1204024.contigs.RAST.CDS.1176 or ERR1204024.contigs.RAST.CDS.810 or ERR1204024.contigs.RAST.CDS.1177 or ERR1204024.contigs.RAST.CDS.1126.
- ATP [cytoplasm] + glycine betaine [extracellular] + H2O [cytoplasm] → ADP [cytoplasm] + glycine betaine [cytoplasm] + H+ [cytoplasm] + phosphate [cytoplasm]. Glycine betaine transport via ABC system, encoded by ERR1204024.contigs.RAST.CDS.1046 or ERR1204024.contigs.RAST.CDS.1047.
- ATP [cytoplasm] + Glycerol 3-phosphate [extracellular] + H2O [cytoplasm] → ADP [cytoplasm] + Glycerol 3-phosphate [cytoplasm] + H+ [cytoplasm] + phosphate [cytoplasm]. sn-Glycerol 3-phosphate transport via ABC system (EC 3.6.3.20), encoded by ERR1204024.contigs.RAST.CDS.843 or ERR1204024.contigs.RAST.CDS.1522 or ERR1204024.contigs.RAST.CDS.841.
- ATP [cytoplasm] + Gly-Cys [extracellular] + H2O [cytoplasm] → ADP [cytoplasm] + Gly-Cys [cytoplasm] + H+ [cytoplasm] + phosphate [cytoplasm]. Gly-Cys ABC transporter, encoded by ERR1204024.contigs.RAST.CDS.1173 or ERR1204024.contigs.RAST.CDS.1175 or ERR1204024.contigs.RAST.CDS.1172 or ERR1204024.contigs.RAST.CDS.1177 or ERR1204024.contigs.RAST.CDS.810 or ERR1204024.contigs.RAST.CDS.1176 or ERR1204024.contigs.RAST.CDS.1126.
- Glycerol [cytoplasm] ⇌ Glycerol [extracellular]. Glycerol Transport via Channel, encoded by ERR1204024.contigs.RAST.CDS.121.
- ATP [cytoplasm] + Glycyl-L-glutamine [extracellular] + H2O [cytoplasm] → ADP [cytoplasm] + Glycyl-L-glutamine [cytoplasm] + H+ [cytoplasm] + phosphate [cytoplasm]. Glycyl-L-glutamine transport via ABC system, encoded by ERR1204024.contigs.RAST.CDS.1173 or ERR1204024.contigs.RAST.CDS.1175 or ERR1204024.contigs.RAST.CDS.1172 or ERR1204024.contigs.RAST.CDS.1126 or ERR1204024.contigs.RAST.CDS.1176 or ERR1204024.contigs.RAST.CDS.1177 or ERR1204024.contigs.RAST.CDS.810.
- ATP [cytoplasm] + Glycyl-L-glutamate [extracellular] + H2O [cytoplasm] → ADP [cytoplasm] + Glycyl-L-glutamate [cytoplasm] + H+ [cytoplasm] + phosphate [cytoplasm]. Glycyl-L-glutamate transport via ABC system, encoded by ERR1204024.contigs.RAST.CDS.1173 or ERR1204024.contigs.RAST.CDS.1175 or ERR1204024.contigs.RAST.CDS.1172 or ERR1204024.contigs.RAST.CDS.1126 or ERR1204024.contigs.RAST.CDS.1176 or ERR1204024.contigs.RAST.CDS.1177 or ERR1204024.contigs.RAST.CDS.810.
- Glycylleucine [extracellular] + H+ [extracellular] → Glycylleucine [cytoplasm] + H+ [cytoplasm]. Transport of Glycylleucine by the Apical Pept1 Amino Acid Transporters, encoded by ERR1204024.contigs.RAST.CDS.1173 or ERR1204024.contigs.RAST.CDS.1175 or ERR1204024.contigs.RAST.CDS.1172 or ERR1204024.contigs.RAST.CDS.1176 or ERR1204024.contigs.RAST.CDS.1177 or ERR1204024.contigs.RAST.CDS.810 or ERR1204024.contigs.RAST.CDS.1126.
- ATP [cytoplasm] + Glycyl-L-methionine [extracellular] + H2O [cytoplasm] → ADP [cytoplasm] + Glycyl-L-methionine [cytoplasm] + H+ [cytoplasm] + phosphate [cytoplasm]. Glycyl-L-methionine transport via ABC system, encoded by ERR1204024.contigs.RAST.CDS.1173 or ERR1204024.contigs.RAST.CDS.1175 or ERR1204024.contigs.RAST.CDS.1172 or ERR1204024.contigs.RAST.CDS.1176 or ERR1204024.contigs.RAST.CDS.810 or ERR1204024.contigs.RAST.CDS.1177 or ERR1204024.contigs.RAST.CDS.1126.
- ATP [cytoplasm] + Glycylphenylalanine [extracellular] + H2O [cytoplasm] → ADP [cytoplasm] + Glycylphenylalanine [cytoplasm] + H+ [cytoplasm] + phosphate [cytoplasm]. Glycyl-L-phenylalanine transport via ABC system, encoded by ERR1204024.contigs.RAST.CDS.1173 or ERR1204024.contigs.RAST.CDS.1175 or ERR1204024.contigs.RAST.CDS.1172 or ERR1204024.contigs.RAST.CDS.1177 or ERR1204024.contigs.RAST.CDS.810 or ERR1204024.contigs.RAST.CDS.1176 or ERR1204024.contigs.RAST.CDS.1126.
- ATP [cytoplasm] + Glycylproline [extracellular] + H2O [cytoplasm] → ADP [cytoplasm] + Glycylproline [cytoplasm] + H+ [cytoplasm] + phosphate [cytoplasm]. Glycyl-L-proline transport via ABC system, encoded by ERR1204024.contigs.RAST.CDS.1173 or ERR1204024.contigs.RAST.CDS.1175 or ERR1204024.contigs.RAST.CDS.1172 or ERR1204024.contigs.RAST.CDS.1176 or ERR1204024.contigs.RAST.CDS.1177 or ERR1204024.contigs.RAST.CDS.810 or ERR1204024.contigs.RAST.CDS.1126.
- ATP [cytoplasm] + Glycyl-L-tyrosine [extracellular] + H2O [cytoplasm] → ADP [cytoplasm] + Glycyl-L-tyrosine [cytoplasm] + H+ [cytoplasm] + phosphate [cytoplasm]. Glycyl-L-tyrosine transport via ABC system, encoded by ERR1204024.contigs.RAST.CDS.1173 or ERR1204024.contigs.RAST.CDS.1175 or ERR1204024.contigs.RAST.CDS.1172 or ERR1204024.contigs.RAST.CDS.1126 or ERR1204024.contigs.RAST.CDS.1176 or ERR1204024.contigs.RAST.CDS.810 or ERR1204024.contigs.RAST.CDS.1177.
- Glycine [extracellular] + H+ [extracellular] ⇌ Glycine [cytoplasm] + H+ [cytoplasm]. Glycine Reversible Transport via Proton Symport, encoded by ERR1204024.contigs.RAST.CDS.1677 or ERR1204024.contigs.RAST.CDS.96.
- Guanine [extracellular] + H+ [extracellular] → Guanine [cytoplasm] + H+ [cytoplasm]. guanine transport in via proton symport, no gene assigned.
- H2O [extracellular] ⇌ H2O [cytoplasm]. H2O Transport via Diffusion, no gene assigned.
- ATP [cytoplasm] + H2O [cytoplasm] + Protoheme [extracellular] → ADP [cytoplasm] + H+ [cytoplasm] + Protoheme [cytoplasm] + phosphate [cytoplasm]. Heme transport via ABC system (EC 3.6.3.41), no gene assigned.
- ATP [cytoplasm] + H2O [cytoplasm] + Hg2+ [cytoplasm] → ADP [cytoplasm] + H+ [cytoplasm] + Hg2+ [extracellular] + phosphate [cytoplasm]. Mercury (Hg+2) ABC transporter, encoded by ERR1204024.contigs.RAST.CDS.1554 or ERR1204024.contigs.RAST.CDS.1423 or ERR1204024.contigs.RAST.CDS.1497.
- H+ [extracellular] + L-histidine [extracellular] ⇌ H+ [cytoplasm] + L-histidine [cytoplasm]. L-histidine reversible transport via proton symport, no gene assigned.
- Hypoxanthine [extracellular] ⇌ Hypoxanthine [cytoplasm]. Hypoxanthine Transport, encoded by ERR1204024.contigs.RAST.CDS.1542 or ERR1204024.contigs.RAST.CDS.1547 or ERR1204024.contigs.RAST.CDS.1545.
- H+ [extracellular] + L-isoleucine [extracellular] ⇌ H+ [cytoplasm] + L-isoleucine [cytoplasm]. L-isoleucine reversible transport via proton symport, encoded by ERR1204024.contigs.RAST.CDS.1448 or ERR1204024.contigs.RAST.CDS.1624 or ERR1204024.contigs.RAST.CDS.1473.
- H+ [extracellular] + Inosine [extracellular] → H+ [cytoplasm] + Inosine [cytoplasm]. inosine transport in via proton symport, irreversible, no gene assigned.
- Lactose [extracellular] + Phosphoenolpyruvate [cytoplasm] → Lactose 6-phosphate [cytoplasm] + Pyruvate [cytoplasm]. Lactose transport via PEP:Pyr PTS (EC 2.8.3.1), encoded by ERR1204024.contigs.RAST.CDS.1912 or ERR1204024.contigs.RAST.CDS.230 or ERR1204024.contigs.RAST.CDS.1911 or ERR1204024.contigs.RAST.CDS.229 or ERR1204024.contigs.RAST.CDS.1912 or ERR1204024.contigs.RAST.CDS.230.
- lithocholate [cytoplasm] + H+ [cytoplasm] ⇌ lithocholate [extracellular] + H+ [extracellular]. Lithocholate exporter, no gene assigned.
- H+ [extracellular] + L-leucine [extracellular] ⇌ H+ [cytoplasm] + L-leucine [cytoplasm]. L-leucine reversible transport via proton symport, encoded by ERR1204024.contigs.RAST.CDS.1473 or ERR1204024.contigs.RAST.CDS.1448 or ERR1204024.contigs.RAST.CDS.1624.
- ATP [cytoplasm] + H2O [cytoplasm] + L-lysine [extracellular] → ADP [cytoplasm] + H+ [cytoplasm] + L-lysine [cytoplasm] + phosphate [cytoplasm]. L-lysine transport via ABC system (EC 3.6.3.21), no gene assigned.
- H+ [extracellular] + L-lactate [extracellular] ⇌ H+ [cytoplasm] + L-lactate [cytoplasm]. L-Lactate Reversible Transport via Proton Symport, encoded by ERR1204024.contigs.RAST.CDS.457.
- L-malate [extracellular] + Sodium [extracellular] ⇌ L-malate [cytoplasm] + Sodium [cytoplasm]. na1[c]/malate symporter, encoded by ERR1204024.contigs.RAST.CDS.234.
- H+ [extracellular] + L-malate [extracellular] ⇌ H+ [cytoplasm] + L-malate [cytoplasm]. L-malate reversible transport via proton symport, encoded by ERR1204024.contigs.RAST.CDS.234.
- ATP [cytoplasm] + H2O [cytoplasm] + Maltohexaose [extracellular] → ADP [cytoplasm] + H+ [cytoplasm] + Maltohexaose [cytoplasm] + phosphate [cytoplasm]. maltohexaose transport via ABC system, encoded by ERR1204024.contigs.RAST.CDS.1796 or ERR1204024.contigs.RAST.CDS.1797 or ERR1204024.contigs.RAST.CDS.1795.
- ATP [cytoplasm] + H2O [cytoplasm] + maltotriose [extracellular] → ADP [cytoplasm] + H+ [cytoplasm] + maltotriose [cytoplasm] + phosphate [cytoplasm]. Maltotriose transport via ABC system (EC 3.6.3), encoded by ERR1204024.contigs.RAST.CDS.1795 and ERR1204024.contigs.RAST.CDS.1796 and ERR1204024.contigs.RAST.CDS.1797 and unknown gene.
- ATP [cytoplasm] + H2O [cytoplasm] + Maltose [extracellular] → ADP [cytoplasm] + H+ [cytoplasm] + Maltose [cytoplasm] + phosphate [cytoplasm]. maltose transport via ABC system (EC 3.6.3.19), encoded by ERR1204024.contigs.RAST.CDS.1794 or (ERR1204024.contigs.RAST.CDS.1795 and ERR1204024.contigs.RAST.CDS.1797 and ERR1204024.contigs.RAST.CDS.1796).
- Maltose [extracellular] + Phosphoenolpyruvate [cytoplasm] → Maltose 6-phosphate [cytoplasm] + Pyruvate [cytoplasm]. maltose transport via PEP:Pyr PTS, encoded by unknown gene and ERR1204024.contigs.RAST.CDS.294 and unknown genes.
- ATP [cytoplasm] + H2O [cytoplasm] + mannotriose (beta-1,4) [extracellular] → ADP [cytoplasm] + H+ [cytoplasm] + mannotriose (beta-1,4) [cytoplasm] + phosphate [cytoplasm]. mannotriose transport via ABC transporter, no gene assigned.
- ATP [cytoplasm] + H2O [cytoplasm] + D-Mannose [extracellular] → ADP [cytoplasm] + H+ [cytoplasm] + D-Mannose [cytoplasm] + phosphate [cytoplasm]. mannose transport via ABC transporter, no gene assigned.
- D-Mannose [extracellular] + Phosphoenolpyruvate [cytoplasm] → D-Mannose 6-phosphate [cytoplasm] + Pyruvate [cytoplasm]. D-mannose transport via PEP:Pyr PTS, encoded by ERR1204024.contigs.RAST.CDS.383 or (ERR1204024.contigs.RAST.CDS.381 and ERR1204024.contigs.RAST.CDS.294 and (ERR1204024.contigs.RAST.CDS.381 or ERR1204024.contigs.RAST.CDS.1692) and ERR1204024.contigs.RAST.CDS.382 and unknown gene).
- ATP [cytoplasm] + H2O [cytoplasm] + L-methionyl-L-alanine [extracellular] → ADP [cytoplasm] + H+ [cytoplasm] + L-methionyl-L-alanine [cytoplasm] + phosphate [cytoplasm]. L-methionyl-L-alanine transport via ABC system, encoded by ERR1204024.contigs.RAST.CDS.1173 or ERR1204024.contigs.RAST.CDS.1175 or ERR1204024.contigs.RAST.CDS.1172 or ERR1204024.contigs.RAST.CDS.1176 or ERR1204024.contigs.RAST.CDS.810 or ERR1204024.contigs.RAST.CDS.1177 or ERR1204024.contigs.RAST.CDS.1126.
- ATP [cytoplasm] + H2O [cytoplasm] + D-Methionine [extracellular] → ADP [cytoplasm] + H+ [cytoplasm] + D-Methionine [cytoplasm] + phosphate [cytoplasm]. D-methionine transport via ABC system, encoded by ERR1204024.contigs.RAST.CDS.1243 and ERR1204024.contigs.RAST.CDS.1241 and unknown gene.
- ATP [cytoplasm] + H2O [cytoplasm] + L-Methionine Sulfoxide [extracellular] → ADP [cytoplasm] + H+ [cytoplasm] + L-Methionine Sulfoxide [cytoplasm] + phosphate [cytoplasm]. L-methionine S-oxide transport via ABC system, encoded by unknown gene and ERR1204024.contigs.RAST.CDS.1241 and ERR1204024.contigs.RAST.CDS.1243.
- ATP [cytoplasm] + H2O [cytoplasm] + L-methionine-R-sulfoxide [extracellular] → ADP [cytoplasm] + H+ [cytoplasm] + L-methionine-R-sulfoxide [cytoplasm] + phosphate [cytoplasm]. L-methionine R-oxide transport via ABC system, encoded by ERR1204024.contigs.RAST.CDS.1241 and ERR1204024.contigs.RAST.CDS.1243 and unknown gene.
- ATP [cytoplasm] + H2O [cytoplasm] + L-methionine [extracellular] → ADP [cytoplasm] + H+ [cytoplasm] + L-methionine [cytoplasm] + phosphate [cytoplasm]. L-methionine transport via ABC system, encoded by ERR1204024.contigs.RAST.CDS.1241 and ERR1204024.contigs.RAST.CDS.1243 and unknown gene.
- Menaquinone 7 [extracellular] → Menaquinone 7 [cytoplasm]. Menaquinone secretion (menaquinone 7), no gene assigned.
- D-Mannitol [extracellular] + Phosphoenolpyruvate [cytoplasm] → D-Mannitol 1-phosphate [cytoplasm] + Pyruvate [cytoplasm]. mannitol transport via PEP:Pyr PTS, encoded by unknown genes and ERR1204024.contigs.RAST.CDS.294 and unknown genes.
- H+ [extracellular] + Mn2+ [extracellular] → H+ [cytoplasm] + Mn2+ [cytoplasm]. manganese transport in via proton symport, no gene assigned.
- H+ [cytoplasm] + Nicotinate [cytoplasm] ⇌ H+ [extracellular] + Nicotinate [extracellular]. Nicotinic acid transport by proton symport reversible, no gene assigned.
- H+ [extracellular] + Sodium [cytoplasm] → H+ [cytoplasm] + Sodium [extracellular]. sodium transport out via proton antiport, encoded by ERR1204024.contigs.RAST.CDS.1498 or ERR1204024.contigs.RAST.CDS.1739 or ((ERR1204024.contigs.RAST.CDS.1498 or ERR1204024.contigs.RAST.CDS.1739) and unknown gene).
- Ammonium [extracellular] ⇌ Ammonium [cytoplasm]. Transport of Ammonium ion (EC 3.2.1.18), no gene assigned.
- O2 [extracellular] → O2 [cytoplasm]. O2 transport in via diffusion, no gene assigned.
- H+ [extracellular] + octadecanoate (n-C18:0) [extracellular] → H+ [cytoplasm] + octadecanoate (n-C18:0) [cytoplasm]. Octadecanoate transport via proton symport, no gene assigned.
- ATP [cytoplasm] + H2O [cytoplasm] + Lead [cytoplasm] → ADP [cytoplasm] + H+ [cytoplasm] + Lead [extracellular] + phosphate [cytoplasm]. Lead (Pb+2) ABC transporter, encoded by ERR1204024.contigs.RAST.CDS.1497 or ERR1204024.contigs.RAST.CDS.1423 or ERR1204024.contigs.RAST.CDS.1554.
- H+ [extracellular] + L-phenylalanine [extracellular] ⇌ H+ [cytoplasm] + L-phenylalanine [cytoplasm]. L-phenylalanine reversible transport via proton symport, no gene assigned.
- ATP [cytoplasm] + H2O [cytoplasm] + phosphate [extracellular] → ADP [cytoplasm] + H+ [cytoplasm] + 2 phosphate [cytoplasm]. phosphate transport via ABC system (EC 3.6.3.27), encoded by ERR1204024.contigs.RAST.CDS.1015 and ERR1204024.contigs.RAST.CDS.1013 and (ERR1204024.contigs.RAST.CDS.1016 or ERR1204024.contigs.RAST.CDS.1017) and ERR1204024.contigs.RAST.CDS.1014.
- Sodium [extracellular] + (R)-Pantothenate [extracellular] → Sodium [cytoplasm] + (R)-Pantothenate [cytoplasm]. Pantothenate sodium symporter, no gene assigned.
- ATP [cytoplasm] + H2O [cytoplasm] + L-proline [extracellular] → ADP [cytoplasm] + H+ [cytoplasm] + phosphate [cytoplasm] + L-proline [cytoplasm]. L-proline transport via ABC system, encoded by ERR1204024.contigs.RAST.CDS.1046 or ERR1204024.contigs.RAST.CDS.1047.
- ATP [cytoplasm] + H2O [cytoplasm] + Putrescine [extracellular] → ADP [cytoplasm] + H+ [cytoplasm] + phosphate [cytoplasm] + Putrescine [cytoplasm]. Putrescine-ABC transport (EC 3.6.3.31), encoded by (ERR1204024.contigs.RAST.CDS.768 or ERR1204024.contigs.RAST.CDS.253) and (ERR1204024.contigs.RAST.CDS.254 or ERR1204024.contigs.RAST.CDS.771) and (ERR1204024.contigs.RAST.CDS.255 or ERR1204024.contigs.RAST.CDS.769) and unknown genes and (ERR1204024.contigs.RAST.CDS.256 or ERR1204024.contigs.RAST.CDS.770).
- ATP [cytoplasm] + H2O [cytoplasm] + Pyridoxal [extracellular] → ADP [cytoplasm] + H+ [cytoplasm] + phosphate [cytoplasm] + Pyridoxal [cytoplasm]. Pyridoxal transport via ECF transporter, no gene assigned.
- H+ [extracellular] + Riboflavin [extracellular] ⇌ H+ [cytoplasm] + Riboflavin [cytoplasm]. riboflavin transport in via proton symport reversible, encoded by ERR1204024.contigs.RAST.CDS.908.
- Phosphoenolpyruvate [cytoplasm] + Salicin [extracellular] → Pyruvate [cytoplasm] + Salicin 6-phosphate [cytoplasm]. salicin transport via PEP:Pyr PTS, encoded by ERR1204024.contigs.RAST.CDS.294 and (ERR1204024.contigs.RAST.CDS.806 or ERR1204024.contigs.RAST.CDS.421) and unknown gene and (ERR1204024.contigs.RAST.CDS.421 or ERR1204024.contigs.RAST.CDS.806) and (ERR1204024.contigs.RAST.CDS.806 or ERR1204024.contigs.RAST.CDS.421).
- Phosphoenolpyruvate [cytoplasm] + D-glucitol [extracellular] → Pyruvate [cytoplasm] + D-Sorbitol 6-phosphate [cytoplasm]. D sorbitol transport via PEPPyr PTS, encoded by ERR1204024.contigs.RAST.CDS.282 and ERR1204024.contigs.RAST.CDS.294 and unknown genes.
- H+ [extracellular] + L-serine [extracellular] ⇌ H+ [cytoplasm] + L-serine [cytoplasm]. L-serine reversible transport via proton symport, encoded by ERR1204024.contigs.RAST.CDS.1677 or ERR1204024.contigs.RAST.CDS.96.
- H+ [extracellular] + sulfate [extracellular] ⇌ H+ [cytoplasm] + sulfate [cytoplasm]. sulfate transport in via proton symport, no gene assigned.
- ATP [cytoplasm] + H2O [cytoplasm] + Spermidine [extracellular] → ADP [cytoplasm] + H+ [cytoplasm] + phosphate [cytoplasm] + Spermidine [cytoplasm]. spermidine transport via ABC system (EC 3.6.3.31), encoded by unknown gene and (ERR1204024.contigs.RAST.CDS.770 or ERR1204024.contigs.RAST.CDS.256) and unknown genes and (ERR1204024.contigs.RAST.CDS.255 or ERR1204024.contigs.RAST.CDS.769) and (ERR1204024.contigs.RAST.CDS.254 or ERR1204024.contigs.RAST.CDS.771) and (ERR1204024.contigs.RAST.CDS.768 or ERR1204024.contigs.RAST.CDS.253).
- ATP [cytoplasm] + H2O [cytoplasm] + Stachyose [extracellular] → ADP [cytoplasm] + H+ [cytoplasm] + phosphate [cytoplasm] + Stachyose [cytoplasm]. stachyose transport via ABC system (import), no gene assigned.
- H+ [extracellular] + Succinate [extracellular] ⇌ H+ [cytoplasm] + Succinate [cytoplasm]. succinate transport via proton symport, no gene assigned.
- Phosphoenolpyruvate [cytoplasm] + Sucrose [extracellular] → Pyruvate [cytoplasm] + Sucrose 6-phosphate [cytoplasm]. sucrose transport via PEP:Pyr PTS (EC 2.7.1.69), encoded by unknown gene and ERR1204024.contigs.RAST.CDS.398 and ERR1204024.contigs.RAST.CDS.398 and ERR1204024.contigs.RAST.CDS.294.
- ATP [cytoplasm] + H2O [cytoplasm] + Thiamin [extracellular] → ADP [cytoplasm] + H+ [cytoplasm] + phosphate [cytoplasm] + Thiamin [cytoplasm]. thiamine transport via ABC system, encoded by unknown gene and ERR1204024.contigs.RAST.CDS.1643 and ERR1204024.contigs.RAST.CDS.1644.
- H+ [extracellular] + L-threonine [extracellular] ⇌ H+ [cytoplasm] + L-threonine [cytoplasm]. L-threonine reversible transport via proton symport, no gene assigned.
- Phosphoenolpyruvate [cytoplasm] + Trehalose [extracellular] → Pyruvate [cytoplasm] + alpha,alpha-Trehalose 6-phosphate [cytoplasm]. trehalose transport via PEP:Pyr PTS (EC 2.7.1.69), encoded by unknown gene and ERR1204024.contigs.RAST.CDS.294 and ERR1204024.contigs.RAST.CDS.987 and ERR1204024.contigs.RAST.CDS.987.
- H+ [extracellular] + L-tryptophan [extracellular] ⇌ H+ [cytoplasm] + L-tryptophan [cytoplasm]. L-tryptophan reversible transport via proton symport, no gene assigned.
- H+ [extracellular] + L-tyrosine [extracellular] ⇌ H+ [cytoplasm] + L-tyrosine [cytoplasm]. L-tyrosine reversible transport via proton symport, no gene assigned.
- H+ [extracellular] + uracil [extracellular] → H+ [cytoplasm] + uracil [cytoplasm]. uracil transport in via proton symport, encoded by ERR1204024.contigs.RAST.CDS.219.
- Urea [extracellular] ⇌ Urea [cytoplasm]. Urea Transport via Facilitate Diffusion, no gene assigned.
- H+ [extracellular] + L-valine [extracellular] ⇌ H+ [cytoplasm] + L-valine [cytoplasm]. L-valine reversible transport via proton symport, encoded by ERR1204024.contigs.RAST.CDS.1448 or ERR1204024.contigs.RAST.CDS.1624 or ERR1204024.contigs.RAST.CDS.1473.
- H+ [extracellular] + Xanthine [extracellular] ⇌ H+ [cytoplasm] + Xanthine [cytoplasm]. xanthine transport in via proton symport, encoded by ERR1204024.contigs.RAST.CDS.1805.
- Chloride [extracellular] ⇌ Chloride [cytoplasm]. Major Facilitator(MFS) TCDB:2.A.1.14.6, no gene assigned.
- ATP [cytoplasm] + Cu2+ [extracellular] + H2O [cytoplasm] → ADP [cytoplasm] + Cu2+ [cytoplasm] + H+ [cytoplasm] + phosphate [cytoplasm]. Copper transport via ABC system (EC 3.6.3.4), encoded by ERR1204024.contigs.RAST.CDS.1554 or ERR1204024.contigs.RAST.CDS.1423 or ERR1204024.contigs.RAST.CDS.1497.
- ATP [cytoplasm] + Cu2+ [cytoplasm] + H2O [cytoplasm] → ADP [cytoplasm] + Cu2+ [extracellular] + H+ [cytoplasm] + phosphate [cytoplasm]. Copper export via ATPase (EC 3.6.3, 3.6.3.4), encoded by ERR1204024.contigs.RAST.CDS.1497 or ERR1204024.contigs.RAST.CDS.1423 or ERR1204024.contigs.RAST.CDS.1554.
- ATP [cytoplasm] + H2O [cytoplasm] + magnesium [extracellular] → ADP [cytoplasm] + H+ [cytoplasm] + magnesium [cytoplasm] + phosphate [cytoplasm]. magnesium transport via ABC system (EC 3.6.3.2), no gene assigned.
- magnesium [cytoplasm] ⇌ magnesium [extracellular]. magnesium transport in/out via permease (no H+), encoded by ERR1204024.contigs.RAST.CDS.1606 or ERR1204024.contigs.RAST.CDS.1587.
- ATP [cytoplasm] + H2O [cytoplasm] + D-ribose [cytoplasm] → ADP [cytoplasm] + H+ [cytoplasm] + phosphate [cytoplasm] + D-ribose [extracellular]. D-ribose transport out via ABC system, encoded by ERR1204024.contigs.RAST.CDS.1354 and unknown genes.
- ATP [cytoplasm] + H2O [cytoplasm] + D-ribose [extracellular] → ADP [cytoplasm] + H+ [cytoplasm] + phosphate [cytoplasm] + D-ribose [cytoplasm]. D-ribose transport via ABC system (EC 3.6.3.17), encoded by (ERR1204024.contigs.RAST.CDS.1354 and unknown genes or ERR1204024.contigs.RAST.CDS.1355.

Genes: ERR1204024.contigs.RAST.CDS.294, ERR1204024.contigs.RAST.CDS.822, ERR1204024.contigs.RAST.CDS.485, ERR1204024.contigs.RAST.CDS.234, ERR1204024.contigs.RAST.CDS.1173, ERR1204024.contigs.RAST.CDS.1175, ERR1204024.contigs.RAST.CDS.1172, ERR1204024.contigs.RAST.CDS.1176, ERR1204024.contigs.RAST.CDS.1177, ERR1204024.contigs.RAST.CDS.810, ERR1204024.contigs.RAST.CDS.1126, ERR1204024.contigs.RAST.CDS.806, ERR1204024.contigs.RAST.CDS.421, ERR1204024.contigs.RAST.CDS.1794, ERR1204024.contigs.RAST.CDS.1497, ERR1204024.contigs.RAST.CDS.1554, ERR1204024.contigs.RAST.CDS.1423, ERR1204024.contigs.RAST.CDS.1898, ERR1204024.contigs.RAST.CDS.1772, ERR1204024.contigs.RAST.CDS.1037, ERR1204024.contigs.RAST.CDS.1483, ERR1204024.contigs.RAST.CDS.239, ERR1204024.contigs.RAST.CDS.238, ERR1204024.contigs.RAST.CDS.499, ERR1204024.contigs.RAST.CDS.1918, ERR1204024.contigs.RAST.CDS.372, ERR1204024.contigs.RAST.CDS.1527, ERR1204024.contigs.RAST.CDS.1764, ERR1204024.contigs.RAST.CDS.1769, ERR1204024.contigs.RAST.CDS.1771, ERR1204024.contigs.RAST.CDS.876, ERR1204024.contigs.RAST.CDS.1606, ERR1204024.contigs.RAST.CDS.1587, ERR1204024.contigs.RAST.CDS.1677, ERR1204024.contigs.RAST.CDS.96, ERR1204024.contigs.RAST.CDS.1354, ERR1204024.contigs.RAST.CDS.450, ERR1204024.contigs.RAST.CDS.1509, ERR1204024.contigs.RAST.CDS.1508, ERR1204024.contigs.RAST.CDS.983, ERR1204024.contigs.RAST.CDS.979, ERR1204024.contigs.RAST.CDS.981, ERR1204024.contigs.RAST.CDS.1046, ERR1204024.contigs.RAST.CDS.1047, ERR1204024.contigs.RAST.CDS.843, ERR1204024.contigs.RAST.CDS.1522, ERR1204024.contigs.RAST.CDS.841, ERR1204024.contigs.RAST.CDS.121, ERR1204024.contigs.RAST.CDS.1542, ERR1204024.contigs.RAST.CDS.1547, ERR1204024.contigs.RAST.CDS.1545, ERR1204024.contigs.RAST.CDS.1448, ERR1204024.contigs.RAST.CDS.1624, ERR1204024.contigs.RAST.CDS.1473, ERR1204024.contigs.RAST.CDS.1912, ERR1204024.contigs.RAST.CDS.230, ERR1204024.contigs.RAST.CDS.1911, ERR1204024.contigs.RAST.CDS.229, ERR1204024.contigs.RAST.CDS.457, ERR1204024.contigs.RAST.CDS.1796, ERR1204024.contigs.RAST.CDS.1797, ERR1204024.contigs.RAST.CDS.1795, ERR1204024.contigs.RAST.CDS.383, ERR1204024.contigs.RAST.CDS.381, ERR1204024.contigs.RAST.CDS.1692, ERR1204024.contigs.RAST.CDS.382, ERR1204024.contigs.RAST.CDS.1243, ERR1204024.contigs.RAST.CDS.1241, ERR1204024.contigs.RAST.CDS.1498, ERR1204024.contigs.RAST.CDS.1739, ERR1204024.contigs.RAST.CDS.1015, ERR1204024.contigs.RAST.CDS.1013, ERR1204024.contigs.RAST.CDS.1016, ERR1204024.contigs.RAST.CDS.1017, ERR1204024.contigs.RAST.CDS.1014, ERR1204024.contigs.RAST.CDS.768, ERR1204024.contigs.RAST.CDS.253, ERR1204024.contigs.RAST.CDS.254, ERR1204024.contigs.RAST.CDS.771, ERR1204024.contigs.RAST.CDS.255, ERR1204024.contigs.RAST.CDS.769, ERR1204024.contigs.RAST.CDS.256, ERR1204024.contigs.RAST.CDS.770, ERR1204024.contigs.RAST.CDS.908, ERR1204024.contigs.RAST.CDS.1355, ERR1204024.contigs.RAST.CDS.282, ERR1204024.contigs.RAST.CDS.398, ERR1204024.contigs.RAST.CDS.1643, ERR1204024.contigs.RAST.CDS.1644, ERR1204024.contigs.RAST.CDS.987, ERR1204024.contigs.RAST.CDS.219, ERR1204024.contigs.RAST.CDS.1805, ERR1204024.contigs.RAST.CDS.454, ERR1204024.contigs.RAST.CDS.758, ERR1204024.contigs.RAST.CDS.456, ERR1204024.contigs.RAST.CDS.455, ERR1204024.contigs.RAST.CDS.1019, ERR1204024.contigs.RAST.CDS.970